Fatty Acid Degradation in Sporosarcina newyorkensis 2681
Subsystem of EMBL GEMs Sporosarcina newyorkensis 2681, a genome-scale metabolic model of Sporosarcina newyorkensis 2681. It holds 3 reactions and 8 genes.
The model file names no subsystems; reactions are grouped by the subsystem or pathway that their identifiers have in BiGG, VMH, KEGG or MetaCyc, so a group may be only a fragment of its pathway.

- Crotonoyl-CoA + H+ + NADH -> Butanoyl-CoA + NAD+ in the cytosol. Acyl-CoA dehydrogenase (butanoyl-CoA) (EC 1.3.99.2), encoded by WP_009766238.1 or WP_040758126.1 or WP_040758518.1 or WP_040759346.1 or WP_040759718.1.
- H+ + Trans-Hex-2-enoyl-CoA + NADH -> Hexanoyl-CoA (n-C6:0CoA) + NAD+ in the cytosol. Acyl-CoA dehydrogenase (hexanoyl-CoA) (EC 1.3.1.44), encoded by WP_009766238.1 or WP_040758518.1.
- ATP + CoA + Tetradecanoate (n-C14:0) -> AMP + Diphosphate + Tetradecanoyl-CoA (n-C14:0CoA) in the cytosol. Fatty acid  CoA ligase  tetradecanoate, encoded by WP_009497583.1 or WP_009765864.1 or WP_040758406.1.

Genes: WP_009766238.1, WP_040758126.1, WP_040758518.1, WP_040759346.1, WP_040759718.1, WP_009497583.1, WP_009765864.1, WP_040758406.1